Clusters of the STRING functional association network
Organism: Oryzias latipes
Each line gives the genes, then the name.

LOC101156645, sirt7, nampt, sirt6, nudt12, LOC101163111, LOC101167825, nadsyn1, sirt4, nadk, LOC101165477, sirt2, LOC101171813, LOC101168801, sirt3 -> DHS-like NAD/FAD-binding domain superfamily, and Biological rhythms
nudt12, LOC101163111, LOC101167825, nadsyn1, nadk, LOC101168801 -> Mixed, incl. NAD kinase, and NAD/GMP synthase
LOC101156645, nampt, sirt6, sirt4, LOC101165477 -> Biological rhythms, and Peptidyl-lysine deacetylation
tpcn1, LOC101168676, LOC101168159, LOC101168658-2, tpcn2 -> ADP-ribosyl cyclase, and Intracellular phosphatidylinositol-3,5-bisphosphate-sensitive cation channel activity
nmnat2, QPRT, naprt, nmnat3, LOC101174424-2, LOC111947394 -> Nicotinate-nucleotide adenylyltransferase activity, and Quinolinate catabolic process
LOC101161417, USP34, LOC101160237, Phf3, chd8, ENSORLP00000041087, ash1l -> Mixed, incl. Histone H3-K36 dimethylation, and Nitric oxide homeostasis
LOC101155674, LOC101159123, pts, alpl, LOC101161367 -> Alkaline phosphatase, and GTP cyclohydrolase I
olgc7, olgc8, olgc6, LOC101162581, cnp-1, RS1, LOC101159096, npr3, H2MYT6_ORYLA, olgc2, LOC101159879, npr2, nppa, nppc, cnp-3 -> Receptor guanylyl cyclase signaling pathway, and Guanylin
olgc8, cnp-1, npr2, nppc, cnp-3 -> Vasoactive, and cGMP biosynthesis
olgc6, LOC101162581, LOC101159096, olgc2, LOC101159879 -> Guanylin, and Adenylyl cyclase class-4/guanylyl cyclase
ndufb9, LOC101172426, ndufb5, NDUFS1, ndufb6, ndufb4, ndufb8, ndufa8, LOC101169845, ndufs2, ndufb3, Ndufa5, ndufa6, LOC101175628, NDUFA13, ndufa9, LOC101159190, ndufa10, ndufs3, ND1, ND2, COX1, COX2, COX3, ND3, ND4L, ND4, ND5, ND6, ndufa12, ndufs5, ndufs7, LOC101160286, ndufv1, ndufv2, NDUFS8, ndufb10, NDUFB1, htatip2, ENSORLP00000033592, ndufa1, ndufv3, ndufa7, ndufc1, ndufa3, ndufab1, ENSORLP00000039101, ndufs4, ndufb7, ndufs6, ndufb11 -> NADH dehydrogenase activity, and Respiratory chain
ndufb9, LOC101172426, ndufb5, ndufb6, ndufb4, ndufb8, ndufa8, ndufs2, ndufb3, Ndufa5, ndufa6, LOC101175628, NDUFA13, ndufa9, ndufa10, ndufs3, ND1, ND2, ND3, ND4L, ND4, ND5, ND6, ndufa12, ndufs5, ndufs7, ndufv1, ndufv2, NDUFS8, ndufb10, NDUFB1, ndufa1, ndufv3, ndufa7, ndufc1, ndufa3, ndufab1, ndufs4, ndufb7, ndufs6, ndufb11 -> NADH dehydrogenase activity
ndufb9, LOC101172426, ndufb5, ndufb6, ndufb4, ndufb8, ndufa8, ndufs2, ndufb3, Ndufa5, ndufa6, LOC101175628, NDUFA13, ndufa9, ndufa10, ndufs3, ND1, ND2, ND3, ND4, ND5, ndufa12, ndufs5, ndufs7, ndufv1, ndufv2, NDUFS8, ndufb10, ndufv3, ndufa7, ndufab1, ndufs4, ndufb7, ndufs6, ndufb11 -> NADH dehydrogenase complex
ndufb9, LOC101172426, ndufb5, ndufb6, ndufb4, ndufb8, ndufa8, ndufb3, Ndufa5, ndufa6, NDUFA13, ndufa9, ndufa10, ndufa12, ndufs5, ndufv2, ndufb10, ndufa7, ndufab1, ndufs4, ndufb7, ndufb11 -> NADH dehydrogenase complex
ndufb9, ndufb6, ndufb8, ndufa8, Ndufa5, ndufa6, NDUFA13, ndufa12, ndufs5, ndufv2, ndufb10, ndufa7, ndufs4, ndufb7, ndufb11 -> NADH dehydrogenase complex
ndufb9, ndufb8, ndufb10, ndufb7, ndufb11 -> NADH dehydrogenase complex
ndufa8, Ndufa5, NDUFA13, ndufs5, ndufa7, ndufs4 -> NADH dehydrogenase complex
ndufs2, ndufs3, ND1, ND2, ND3, ND4, ND5, ndufs7, ndufv1 -> Ubiquinone, and Mitochondrial electron transport, NADH to ubiquinone
hells, LOC101159097, chd1l, LOC101158877, baz1b, myo1b, dek, BAZ2B, ENSORLP00000033531, baz2b, LOC111948431 -> Mixed, incl. WHIM2 domain, and Class I myosin tail homology domain
LOC101159190, COX1, COX2, COX3, LOC101160286 -> Rieske iron-sulphur protein, and Cytochrome-c oxidase activity
LOC101172078, LOC101170680, LOC101175512, LOC101166083, LOC101158024, H2M1Z4_ORYLA, LOC101165157, LOC101174857, LOC101170993, LOC101155183, LOC101157209, COX5B, LOC101154763, CYTB, LOC101160874, cox6a1, LOC101170179, LOC101165655, LOC101172392, LOC101166394, LOC101167565, LOC101171816 -> Cytochrome complex
LOC101172078, LOC101170680, LOC101175512, LOC101158024, LOC101165157, LOC101174857, LOC101155183, LOC101157209, CYTB, LOC101170179, LOC101165655, LOC101172392, LOC101166394 -> Respiratory chain complex III, and Peptidase M16, N-terminal
LOC101158024, LOC101165157, CYTB, LOC101165655, LOC101172392, LOC101166394 -> Ubiquinol-cytochrome-c reductase activity, and Mitochondrial respiratory chain complex III
hells, baz1b, dek, BAZ2B, LOC111948431 -> WHIM2 domain, and Pericentric heterochromatin assembly
H2M1Z4_ORYLA, LOC101170993, COX5B, LOC101154763, cox6a1 -> Mitochondrial electron transport, cytochrome c to oxygen, and Cytochrome c oxidase subunit VIa
pmpca, trir, pmpcb, aicda, LOC101159115, wbp2nl, c24h1orf198 -> Mixed, incl. Peptidase M16, zinc-binding site, and APOBEC-like C-terminal domain
LOC101155111, H2MPA9_ORYLA, COX7A2, LOC101170807, LOC101164577, ENSORLP00000035523 -> Mixed, incl. Cytochrome c oxidase subunit VII, and Cytochrome c oxidase, subunit 8
atp5f1b, LOC101160076, LOC101169376, atp5po, atp5mg, atp5mf, LOC101160898, atp5f1c, ATP6, ENSORLP00000026022, atp5pf, ENSORLP00000027228, atp5pd, ATP5MC2, atp5f1d, Atp5f1e, LOC101155110, LOC101161774, atp5md, LOC101171978, kdm5c, LOC101156015, LOC101161067, atp5mc3, atp5mj, atp5pb, ENSORLP00000045394 -> Formation of ATP by chemiosmotic coupling, and PLU-1-like protein
atp5f1b, LOC101160076, LOC101169376, atp5po, atp5mg, atp5mf, atp5f1c, ATP6, ENSORLP00000026022, atp5pf, ENSORLP00000027228, atp5pd, ATP5MC2, atp5f1d, Atp5f1e, LOC101161774, atp5md, LOC101171978, LOC101156015, atp5mc3, atp5pb, ENSORLP00000045394 -> Formation of ATP by chemiosmotic coupling
atp5f1b, LOC101160076, atp5po, atp5mg, atp5f1c, ENSORLP00000026022, atp5pf, ENSORLP00000027228, atp5pd, ATP5MC2, atp5f1d, Atp5f1e, LOC101161774, atp5md, atp5mc3, atp5pb -> Formation of ATP by chemiosmotic coupling
atp5f1b, LOC101160076, atp5po, atp5mg, atp5f1c, atp5pf, ENSORLP00000027228, atp5pd, atp5f1d, Atp5f1e, atp5pb -> Mitochondrial proton-transporting ATP synthase complex
atp5mg, atp5pf, ENSORLP00000027228, atp5pd, Atp5f1e, atp5pb -> Mitochondrial proton-transporting ATP synthase complex, coupling factor F(o)
atp5f1b, LOC101160076, atp5po, atp5f1c, atp5f1d -> Proton-transporting ATP synthase complex, catalytic core F(1)
LOC101169376, atp5mf, ATP6, LOC101171978, LOC101156015, ENSORLP00000045394 -> Formation of ATP by chemiosmotic coupling
timmdc1, ndufaf2, LOC101173711, LOC111946835, LOC101170556, ecsit, acad9, ndufaf6, ndufaf4, ndufaf7, ndufaf3, tmem186, ndufaf5 -> Complex I biogenesis
timmdc1, LOC111946835, LOC101170556, ecsit, acad9, ndufaf4, ndufaf3 -> Mixed, incl. Complex I intermediate-associated protein 30 (CIA30), and MTH938-like superfamily
H2LES1_ORYLA, LOC101156107, ENSORLP00000028099, n4bp2, LOC101174805 -> Amyloid beta precursor protein binding family B member 1/2/3, and ATP transmembrane transporter activity
LOC101175404, LOC101163261, clcc1, LOC101165997, LOC101159951, H2N085_ORYLA, COX14, higd2a, PET117, pet100, LOC101163528, cmc1, LOC101168000, chchd7, LOC101161443 -> Respiratory chain complex IV assembly, and Hypoxia induced protein, domain
LOC101175404, LOC101163261, clcc1, LOC101165997, LOC101159951, H2N085_ORYLA, PET117, pet100, LOC101168000, LOC101161443 -> Respiratory chain complex IV assembly
clcc1, LOC101165997, LOC101159951, H2N085_ORYLA, LOC101161443 -> Heme a metabolic process, and Copper chaperone SCO1/SenC
